Organism: Erigeron canadensis
Source: MapMan bin assignment (PLAZA 5.0)

Genes assigned to this bin (1):
- ECA247G0979

MapMan bin: Lipid metabolism > lipid trafficking > fatty acid transporter (ABCA)
Identifier: 5.8.5
Parent bin: Lipid metabolism > lipid trafficking
